# Fructose and mannose metabolism - Acetivibrio saccincola
KEGG pathway hsc00051
Organism: Acetivibrio saccincola (Prokaryotes > Bacteria > Clostridia > Acetivibrio)
Genes are placed on KEGG's reference pathway by orthology. The organism may not use every step.
Class: Metabolism > Carbohydrate metabolism

[GDP-Man biosynthesis, Fru-6P => GDP-Man (module M01000, complete in this genome)]
(1) D-Fructose 6-phosphate <=> D-Mannose 6-phosphate. D-Mannose 6-phosphate <=> D-Fructose 6-phosphate (R00772, EC 5.3.1.8). Catalysed by mannose-6-phosphate isomerase: gmuF (HVS_05195).
(2) D-Mannose 6-phosphate <=> D-Mannose 1-phosphate (R01818, EC 5.4.2.8). Catalysed by mannose-1-phosphate guanylyltransferase / phosphomannomutase: hddC1 (HVS_01815), hddC3 (HVS_07480).
(3) D-Mannose 1-phosphate => GDP-mannose. GTP + D-Mannose 1-phosphate <=> Diphosphate + GDP-mannose (R00885, EC 2.7.7.13). Catalysed by mannose-1-phosphate guanylyltransferase: hddC2 (HVS_04255); mannose-1-phosphate guanylyltransferase / phosphomannomutase: hddC1, hddC3.

[Further reactions]
D-Fructose 6-phosphate => D-Fructose 1,6-bisphosphate. ATP + D-Fructose 6-phosphate <=> ADP + D-Fructose 1,6-bisphosphate (R00756, EC 2.7.1.11). Catalysed by 6-phosphofructokinase 1: pfkA (HVS_10870); ATP-dependent phosphofructokinase / diphosphate-dependent phosphofructokinase: pfp (HVS_12560).
D-Fructose 6-phosphate <=> D-Fructose 1,6-bisphosphate. Diphosphate + D-Fructose 6-phosphate <=> Orthophosphate + D-Fructose 1,6-bisphosphate (R00764, EC 2.7.1.90). Catalysed by ATP-dependent phosphofructokinase / diphosphate-dependent phosphofructokinase: pfp.
D-Fructose 1,6-bisphosphate <=> D-Glyceraldehyde 3-phosphate. D-Fructose 1,6-bisphosphate <=> Glycerone phosphate + D-Glyceraldehyde 3-phosphate (R01068, EC 4.1.2.13). Catalysed by fructose-bisphosphate aldolase, class II: fba (HVS_12555).
D-Glyceraldehyde 3-phosphate <=> Glycerone phosphate (R01015, EC 5.3.1.1). Catalysed by triosephosphate isomerase (TIM): tpiA (HVS_12175).
D-Fructose 1-phosphate <=> Glycerone phosphate + D-Glyceraldehyde (R02568, EC 4.1.2.13). Catalysed by fructose-bisphosphate aldolase, class II: fba.
1,4-beta-D-Mannan => D-Mannose. 1,4-beta-D-Mannan + (n-1) H2O <=> n D-Mannose (R01332, EC 3.2.1.78). Catalysed by mannan endo-1,4-beta-mannosidase: manA2 (HVS_09525), manA3 (HVS_16090).
alpha-D-Glucose <=> D-Fructose (R00878, EC 5.3.1.5). Catalysed by xylose isomerase: xylA1 (HVS_02410).
D-Allose 6-phosphate <=> D-Allulose 6-phosphate (R09030, EC 5.3.1.6). Catalysed by ribose 5-phosphate isomerase B: rpiB (HVS_15810).

[Modules complete in this genome]
GDP-Man biosynthesis, Fru-6P => GDP-Man (M01000)
